Molybdopterin biosynthesis in Sulfitobacter undariae

Class: Cofactor biosynthesis. Proteins placed by automatic annotation (unreviewed entries).

Member: molybdopterin synthase (EC 2.8.1.12). Genes: GGR95_000800 (A0A7W6E1T5)
  2 [molybdopterin-synthase sulfur-carrier protein]-C-terminal-Gly-aminoethanethioate + cyclic pyranopterin phosphate + H2O = molybdopterin + 2 [molybdopterin-synthase sulfur-carrier protein]-C-terminal Gly-Gly + 2 H(+) [RHEA:26333]
Member: molybdopterin molybdotransferase (EC 2.10.1.1). Genes: GGR95_001441 (A0A7W6E853), GGR95_000843 (A0A7W6GZ92)
  adenylyl-molybdopterin + molybdate = Mo-molybdopterin + AMP + H(+) [RHEA:35047]
Member: GTP 3',8-cyclase (EC 4.1.99.22). Genes: moaA (GGR95_001329, A0A7W6E2S8)
  GTP + AH2 + S-adenosyl-L-methionine = (8S)-3',8-cyclo-7,8-dihydroguanosine 5'-triphosphate + 5'-deoxyadenosine + L-methionine + A + H(+) [RHEA:49576]
Member: cyclic pyranopterin monophosphate synthase (EC 4.6.1.17). Genes: moaC (GGR95_001442, A0A7W6GZD6)
  (8S)-3',8-cyclo-7,8-dihydroguanosine 5'-triphosphate = cyclic pyranopterin phosphate + diphosphate [RHEA:49580]
Other members. Genes: GGR95_000824 (A0A7W6GYU5), GGR95_002287 (A0A7W6H2C1)
